Malonyl-CoA biosynthesis in Morganella psychrotolerans

Class: Lipid metabolism. Proteins placed by automatic annotation (unreviewed entries).

Sub-pathway: malonyl-CoA from acetyl-CoA
Step 1 of 1: biotin carboxylase (EC 6.3.4.14). Genes: AYY18_03620 (A0A1B8HNJ2)
  N(6)-biotinyl-L-lysyl-[protein] + hydrogencarbonate + ATP = N(6)-carboxybiotinyl-L-lysyl-[protein] + ADP + phosphate + H(+) [RHEA:13501]
Step 1 of 1: acetyl-CoA carboxytransferase (EC 2.1.3.15). Genes: accA (AYY18_14735, A0A1B8HT29), accD (AYY18_01755, A0A1B8HUL1)
  N(6)-carboxybiotinyl-L-lysyl-[protein] + acetyl-CoA = N(6)-biotinyl-L-lysyl-[protein] + malonyl-CoA [RHEA:54728]
